# Cell wall organisation > hemicellulose > arabinogalactan > biosynthesis > beta-1,6-galactosyltransferase

Organism: Brachypodium distachyon
Source: MapMan bin assignment (PLAZA 5.0)

Genes assigned to this bin (3):
- LOC100830581 (sialyltransferase-like protein 3)
- LOC100838975 (sialyltransferase-like protein 1)
- LOC100845134 (sialyltransferase-like protein 2)

Identifier: 21.2.5.1.2
Parent bin: Cell wall organisation > hemicellulose > arabinogalactan > biosynthesis
